Organism: Elaeis guineensis
Source: MapMan bin assignment (PLAZA 5.0)

Genes assigned to this bin (1):
- p5.00_sc00054_p0022

MapMan bin: RNA biosynthesis > RNA polymerase II-dependent transcription > transcription elongation > SPT4-SPT5 transcription elongation complex > component SPT4
Identifier: 15.3.5.3.1
Parent bin: RNA biosynthesis > RNA polymerase II-dependent transcription > transcription elongation > SPT4-SPT5 transcription elongation complex
